Organism: Mus musculus
Source: Rat Genome Database disease ontology annotations
Evidence codes: ISO sequence orthology

Genes annotated directly (1):
- Sprtn (SprT-like N-terminal domain): ISO from ClinVar; ISO from OMIM

Disease: Ruijs-Aalfs syndrome
A syndrome characterized by genomic instability and susceptibility toward early onset hepatocellular carcinoma that has material basis in homozygous or compound heterozygous mutation in SPRTN on 1q42.2.
Identifier: DOID:0111264
Synonyms: progeroid features-hepatocellular carcinoma predisposition syndrome; RJALS
Parent terms: is a autosomal recessive disease; is a syndrome; is a progeria; is a hepatocellular carcinoma; is a Genomic Instability; is a Growth Disorders
